Organism: Musca domestica. Proteins placed by automatic annotation (unreviewed entries).

Other members. Genes: T1PKL4

Pathway: menaquinone biosynthesis (quinol/quinone metabolism) in Musca domestica.
